A KEGG organism pathway
Organism: Maribacter sp. HTCC2170 (Prokaryotes > Bacteria > Bacteroidota > Maribacter)
Projected from a reference pathway through KEGG orthologs, so not all of it need apply to this organism.

Reaction sequence 1 (genes listed for only part of it)
Step 1: L-Leucine <=> 4-Methyl-2-oxopentanoate. L-Leucine + 2-Oxoglutarate <=> 4-Methyl-2-oxopentanoate + L-Glutamate (R01090, EC 2.6.1.42). Catalysed by branched-chain amino acid aminotransferase: FB2170_01167, FB2170_10369.
Step 2: 4-Methyl-2-oxopentanoate + Enzyme N6-(lipoyl)lysine => [Dihydrolipoyllysine-residue (2-methylpropanoyl)transferase] S-(3-methylbutanoyl)dihydrolipoyllysine. 4-Methyl-2-oxopentanoate + Thiamin diphosphate <=> 3-Methyl-1-hydroxybutyl-ThPP + CO2 (R07601, EC 1.2.4.4). Catalysed by 2-oxoisovalerate dehydrogenase E1 component: FB2170_11881. Then: 3-Methyl-1-hydroxybutyl-ThPP + Enzyme N6-(lipoyl)lysine <=> [Dihydrolipoyllysine-residue (2-methylpropanoyl)transferase] S-(3-methylbutanoyl)dihydrolipoyllysine + Thiamin diphosphate (R07602, EC 1.2.4.4). Catalysed by 2-oxoisovalerate dehydrogenase E1 component: FB2170_11881.
Step 3: [Dihydrolipoyllysine-residue (2-methylpropanoyl)transferase] S-(3-methylbutanoyl)dihydrolipoyllysine => 3-Methylbutanoyl-CoA + Enzyme N6-(dihydrolipoyl)lysine. Reaction R04097. No gene is listed for this step.
Step 4: Enzyme N6-(dihydrolipoyl)lysine => Enzyme N6-(lipoyl)lysine. Enzyme N6-(dihydrolipoyl)lysine + NAD+ <=> Enzyme N6-(lipoyl)lysine + NADH + H+ (R07618, EC 1.8.1.4). Catalysed by dihydrolipoyl dehydrogenase: FB2170_12491, FB2170_15363.
Step 5: From the product of step 3: 3-Methylbutanoyl-CoA => 3-Methylcrotonyl-CoA. 3-Methylbutanoyl-CoA + FAD <=> 3-Methylcrotonyl-CoA + FADH2 (R04095, EC 1.3.8.7). Catalysed by acyl-CoA dehydrogenase: FB2170_14708.
Step 6: 3-Methylcrotonyl-CoA => 3-Methylglutaconyl-CoA. ATP + 3-Methylcrotonyl-CoA + HCO3- <=> ADP + Orthophosphate + 3-Methylglutaconyl-CoA (R04138, EC 6.4.1.4). Catalysed by 3-methylcrotonyl-CoA carboxylase beta subunit: FB2170_12821.
Step 7: 3-Methylglutaconyl-CoA <=> (S)-3-Hydroxy-3-methylglutaryl-CoA. Reaction R02085. No gene is listed for this step.
Step 8: (S)-3-Hydroxy-3-methylglutaryl-CoA => Acetoacetate. (S)-3-Hydroxy-3-methylglutaryl-CoA <=> Acetyl-CoA + Acetoacetate (R01360, EC 4.1.3.4). Catalysed by hydroxymethylglutaryl-CoA lyase: FB2170_00980.

Reaction sequence 2
Step 1: Propanoyl-CoA => (S)-Methylmalonyl-CoA. ATP + Propanoyl-CoA + HCO3- <=> ADP + Orthophosphate + (S)-Methylmalonyl-CoA (R01859, EC 6.4.1.3). Catalysed by propionyl-CoA carboxylase beta subunit: FB2170_09716.
Step 2: (S)-Methylmalonyl-CoA <=> (R)-Methylmalonyl-CoA. (R)-Methylmalonyl-CoA <=> (S)-Methylmalonyl-CoA (R02765, EC 5.1.99.1). Catalysed by methylmalonyl-CoA/ethylmalonyl-CoA epimerase: FB2170_09651.
Step 3: (R)-Methylmalonyl-CoA <=> Succinyl-CoA (R00833, EC 5.4.99.2). Catalysed by methylmalonyl-CoA mutase: FB2170_09636, FB2170_09681, FB2170_09686.

Further reactions
  3-Methyl-2-oxobutanoic acid + Thiamin diphosphate => 2-Methyl-1-hydroxypropyl-ThPP. 3-Methyl-2-oxobutanoic acid + Thiamin diphosphate <=> 2-Methyl-1-hydroxypropyl-ThPP + CO2 (R07599, EC 1.2.4.4). Catalysed by 2-oxoisovalerate dehydrogenase E1 component: FB2170_11881.
  2-Methyl-1-hydroxypropyl-ThPP + Enzyme N6-(lipoyl)lysine <=> [Dihydrolipoyllysine-residue (2-methylpropanoyl)transferase] S-(2-methylpropanoyl)dihydrolipoyllysine + Thiamin diphosphate (R07600, EC 1.2.4.4). Catalysed by 2-oxoisovalerate dehydrogenase E1 component: FB2170_11881.
  (S)-3-Methyl-2-oxopentanoic acid + Thiamin diphosphate => 2-Methyl-1-hydroxybutyl-ThPP. (S)-3-Methyl-2-oxopentanoic acid + Thiamin diphosphate <=> 2-Methyl-1-hydroxybutyl-ThPP + CO2 (R07603, EC 1.2.4.4). Catalysed by 2-oxoisovalerate dehydrogenase E1 component: FB2170_11881.
  Enzyme N6-(lipoyl)lysine + 2-Methyl-1-hydroxybutyl-ThPP => [Dihydrolipoyllysine-residue (2-methylpropanoyl)transferase] S-(2-methylbutanoyl)dihydrolipoyllysine + Thiamin diphosphate. 2-Methyl-1-hydroxybutyl-ThPP + Enzyme N6-(lipoyl)lysine <=> [Dihydrolipoyllysine-residue (2-methylpropanoyl)transferase] S-(2-methylbutanoyl)dihydrolipoyllysine + Thiamin diphosphate (R07604, EC 1.2.4.4). Catalysed by 2-oxoisovalerate dehydrogenase E1 component: FB2170_11881.
  (S)-2-Methylbutanoyl-CoA => 2-Methylbut-2-enoyl-CoA. (S)-2-Methylbutanoyl-CoA + Acceptor <=> 2-Methylbut-2-enoyl-CoA + Reduced acceptor (R03172, EC 1.3.8.7). Catalysed by acyl-CoA dehydrogenase: FB2170_14708.
  2-Methylacetoacetyl-CoA => Propanoyl-CoA + Acetyl-CoA. Propanoyl-CoA + Acetyl-CoA <=> CoA + 2-Methylacetoacetyl-CoA (R00927, EC 2.3.1.16). Catalysed by acetyl-CoA acyltransferase: FB2170_13968.
  Acetyl-CoA <=> Acetoacetyl-CoA. 2 Acetyl-CoA <=> CoA + Acetoacetyl-CoA (R00238, EC 2.3.1.16, 2.3.1.9). Catalysed by acetyl-CoA C-acetyltransferase: FB2170_15078; acetyl-CoA acyltransferase: FB2170_13968.
  2-Methylpropanoyl-CoA => 2-Methylprop-2-enoyl-CoA. 2-Methylpropanoyl-CoA + Acceptor <=> 2-Methylprop-2-enoyl-CoA + Reduced acceptor (R02661, EC 1.3.8.7). Catalysed by acyl-CoA dehydrogenase: FB2170_14708.
  (S)-Methylmalonate semialdehyde => Methylmalonate. (S)-Methylmalonate semialdehyde + NAD+ + H2O <=> Methylmalonate + NADH + H+ (R03869, EC 1.2.1.3). Catalysed by aldehyde dehydrogenase (NAD+): FB2170_12341.
  Acetoacetate <=> Acetoacetyl-CoA. Succinyl-CoA + Acetoacetate <=> Succinate + Acetoacetyl-CoA (R00410, EC 2.8.3.5). Catalysed by 3-oxoacid CoA-transferase subunit A: FB2170_05465; 3-oxoacid CoA-transferase subunit B: FB2170_05455.
  L-Valine <=> 3-Methyl-2-oxobutanoic acid. L-Valine + 2-Oxoglutarate <=> 3-Methyl-2-oxobutanoic acid + L-Glutamate (R01214, EC 2.6.1.42). Catalysed by branched-chain amino acid aminotransferase: FB2170_01167, FB2170_10369.
  L-Isoleucine <=> (S)-3-Methyl-2-oxopentanoic acid. L-Isoleucine + 2-Oxoglutarate <=> (S)-3-Methyl-2-oxopentanoic acid + L-Glutamate (R02199, EC 2.6.1.42). Catalysed by branched-chain amino acid aminotransferase: FB2170_01167, FB2170_10369.

Compounds on the reference map, across all species
Acetyl-CoA; Thiamin diphosphate; Succinyl-CoA; Propanoyl-CoA; L-Leucine; 3-Methyl-2-oxobutanoic acid; Acetoacetate; L-Valine; 4-Methyl-2-oxopentanoate; Acetoacetyl-CoA; 2-Methyl-3-oxopropanoate; (S)-3-Hydroxy-3-methylglutaryl-CoA; L-Isoleucine; 2-Methylpropanoyl-CoA; (S)-3-Methyl-2-oxopentanoic acid; (S)-Methylmalonyl-CoA; (R)-3-Amino-2-methylpropanoate; (R)-Methylmalonyl-CoA; Methylmalonate; 3-Methylbutanoyl-CoA; 3-Methylcrotonyl-CoA; 3-Methylglutaconyl-CoA; L-3-Aminoisobutanoate; 2-Methylacetoacetyl-CoA; 2-Methylbut-2-enoyl-CoA; 2-Methylprop-2-enoyl-CoA; (2S,3S)-3-Hydroxy-2-methylbutanoyl-CoA; Branched chain fatty acid; 3-Hydroxyisovaleryl-CoA; (S)-3-Hydroxyisobutyryl-CoA; (S)-3-Hydroxyisobutyrate; (S)-Methylmalonate semialdehyde; Enzyme N6-(lipoyl)lysine; Enzyme N6-(dihydrolipoyl)lysine; 3-Methyl-1-hydroxybutyl-ThPP; [Dihydrolipoyllysine-residue (2-methylpropanoyl)transferase] S-(3-methylbutanoyl)dihydrolipoyllysine; 2-Methyl-1-hydroxypropyl-ThPP; [Dihydrolipoyllysine-residue (2-methylpropanoyl)transferase] S-(2-methylpropanoyl)dihydrolipoyllysine; 2-Methyl-1-hydroxybutyl-ThPP; [Dihydrolipoyllysine-residue (2-methylpropanoyl)transferase] S-(2-methylbutanoyl)dihydrolipoyllysine; (S)-2-Methylbutanoyl-CoA; 3-Hydroxyisovalerate

Name of this pathway: Valine, leucine and isoleucine degradation - Maribacter sp. HTCC2170
KEGG pathway fbc00280
Class: Metabolism > Amino acid metabolism

Related pathways
  Citrate cycle (TCA cycle); Pyrimidine metabolism; Valine, leucine and isoleucine biosynthesis; Propanoate metabolism; Terpenoid backbone biosynthesis
